Glycerophospholipid metabolism in Candidatus Nucleicultrix amoebiphila FS5

Class: Membrane lipid metabolism. Proteins placed by automatic annotation (unreviewed entries).

Member: glycerol-3-phosphate dehydrogenase [NAD(P)(+)] (EC 1.1.1.94); glycerol-3-phosphate dehydrogenase (NAD(+)) (EC 1.1.1.8). Genes: gpsA (GQ61_03225, A0A1W6N3N0)
  sn-glycerol 3-phosphate + NAD(+) = dihydroxyacetone phosphate + NADH + H(+) [RHEA:11092]
  sn-glycerol 3-phosphate + NADP(+) = dihydroxyacetone phosphate + NADPH + H(+) [RHEA:11096]
